NADH dehydrogenase in Glaesserella parasuis SH0165

Genome GCF_000021885.1 (Gammaproteobacteria); 1 of 15 orthologous groups present.

- NuoI, Formate hydrogenlyase subunit 6/NADH:ubiquinone oxidoreductase 23 kD subunit (chain I) (COG1143; EC 7.1.1.2): HAPS_RS08740 (WP_005714270.1, 252 aa)
  a ubiquinone + NADH + 5 H(+)(in) = a ubiquinol + NAD(+) + 4 H(+)(out)
Not found in this genome: NuoB (COG0377), NuoD (COG0649), NuoK (COG0713), NuoA (COG0838), NuoJ (COG0839), NuoC (COG0852), NuoH (COG1005), NuoN (COG1007), NuoM (COG1008), NuoL (COG1009), NuoG (COG1034), NuoF (COG1894), NuoE (COG1905), NDUFA12 (COG3761)
